Coenzyme metabolism > coenzyme A biosynthesis > phosphopantothenoylcysteine synthetase
Actinidia chinensis, MapMan bin assignment (PLAZA 5.0)

Identifier: 7.4.3
Parent bin: Coenzyme metabolism > coenzyme A biosynthesis

Genes assigned to this bin (1):
- Actinidia33168
